Organism: Sorghum bicolor
Source: MapMan bin assignment (PLAZA 5.0)

Genes assigned to this bin (3):
- LOC8060696 (probable LRR receptor-like serine/threonine-protein kinase At2g16250)
- LOC8063350 (probable LRR receptor-like serine/threonine-protein kinase At2g16250)
- LOC8084181 (probable LRR receptor-like serine/threonine-protein kinase At2g16250)

MapMan bin: Protein modification > phosphorylation > TKL protein kinase superfamily > protein kinase (LRR-XIV)
Identifier: 18.4.1.14
Parent bin: Protein modification > phosphorylation > TKL protein kinase superfamily
